Purine nucleoside salvage in Leptospira congkakensis

Class: Purine metabolism. Proteins placed by automatic annotation (unreviewed entries).

Member: purine-nucleoside phosphorylase (EC 2.4.2.1). Genes: mtnP (EHQ69_05455, A0A4Z0ZZV1)
  a purine D-ribonucleoside + phosphate = a purine nucleobase + alpha-D-ribose 1-phosphate [RHEA:19805]
